Organism: Buttiauxella izardii. Proteins placed by automatic annotation (unreviewed entries).

Sub-pathway: (S)-malate from isocitrate
Step 2 of 2: malate synthase (EC 2.3.3.9). Genes: D6029_11805 (A0A3A5JWM2)
  glyoxylate + acetyl-CoA + H2O = (S)-malate + CoA + H(+) [RHEA:18181]

Pathway: glyoxylate cycle (carbohydrate metabolism) in Buttiauxella izardii.
